Tyrosine, Tryptophan, and Phenylalanine Metabolism in Mycobacterium heidelbergense DSM 44471
Subsystem of EMBL GEMs Mycobacterium heidelbergense DSM 44471, a genome-scale metabolic model of Mycobacterium heidelbergense DSM 44471. It holds 20 reactions and 19 genes.
The model file names no subsystems; reactions are grouped by the subsystem or pathway that their identifiers have in BiGG, VMH, KEGG or MetaCyc, so a group may be only a fragment of its pathway.

reaction | equation | compartment | EC | gene rule | PMID
DDPA: 3-deoxy-D-arabino-heptulosonate 7-phosphate synthetase | D-Erythrose 4-phosphate + H2O + Phosphoenolpyruvate => 2-Dehydro-3-deoxy-D-arabino-heptonate 7-phosphate + Phosphate | cytosol | 2.5.1.54 | WP_083076980.1 | -
DHQS: 3-dehydroquinate synthase | 2-Dehydro-3-deoxy-D-arabino-heptonate 7-phosphate => 3-Dehydroquinate + Phosphate | cytosol | 4.2.3.4 | WP_083074259.1 | -
DHQTi: 3-dehydroquinate dehydratase, irreversible | 3-Dehydroquinate => 3-Dehydroshikimate + H2O | cytosol | 4.2.1.10 | WP_083073038.1 or WP_083074260.1 | -
SHK3Dr: Shikimate dehydrogenase | 3-Dehydroshikimate + H+ + Nicotinamide adenine dinucleotide phosphate - reduced <=> Nicotinamide adenine dinucleotide phosphate + Shikimate | cytosol | 1.1.1.282 | WP_083074364.1 | -
SHKK: Shikimate kinase | ATP + Shikimate => ADP + H+ + Shikimate 5-phosphate | cytosol | 2.7.1.71 | WP_083074365.1 | -
PSCVT: 3-phosphoshikimate 1-carboxyvinyltransferase | Phosphoenolpyruvate + Shikimate 5-phosphate <=> 5-O-(1-Carboxyvinyl)-3-phosphoshikimate + Phosphate | cytosol | 2.5.1.19 | WP_083073263.1 | -
CHORS: Chorismate synthase | 5-O-(1-Carboxyvinyl)-3-phosphoshikimate => Chorismate + Phosphate | cytosol | 4.2.3.5 | WP_083074258.1 | -
ANS: Anthranilate synthase | Chorismate + L-Glutamine => Anthranilate + L-Glutamate + H+ + Pyruvate | cytosol | 4.1.3.27 | WP_083072803.1 or WP_083074758.1 | -
ANPRT: Anthranilate phosphoribosyltransferase | Anthranilate + 5-Phospho-alpha-D-ribose 1-diphosphate => Diphosphate + N-(5-Phospho-D-ribosyl)anthranilate | cytosol | 2.4.2.18 | WP_083076413.1 | -
PRAIi: Phosphoribosylanthranilate isomerase (irreversible) | N-(5-Phospho-D-ribosyl)anthranilate => 1-(2-Carboxyphenylamino)-1-deoxy-D-ribulose 5-phosphate | cytosol | 5.3.1.24 | WP_083074769.1 | -
IGPS: Indole-3-glycerol-phosphate synthase | 1-(2-Carboxyphenylamino)-1-deoxy-D-ribulose 5-phosphate + H+ => C'-(3-Indolyl)-glycerol 3-phosphate + CO2 + H2O | cytosol | 4.1.1.48 | WP_083074754.1 | -
TRPS1: Tryptophan synthase (indoleglycerol phosphate) | C'-(3-Indolyl)-glycerol 3-phosphate + L-Serine => Glyceraldehyde 3-phosphate + H2O + L-Tryptophan | cytosol | 4.2.1.20 | WP_083074751.1 and WP_083074753.1 | -
TRPS3: Tryptophan synthase (indoleglycerol phosphate) | C'-(3-Indolyl)-glycerol 3-phosphate => Glyceraldehyde 3-phosphate + Indole | cytosol | 4.2.1.20 | WP_083074751.1 and WP_083074753.1 | -
TRPS2: Tryptophan synthase (indole) | Indole + L-Serine => H2O + L-Tryptophan | cytosol | 4.2.1.20 | WP_083074751.1 and WP_083074753.1 | -
PHETA1: Phenylalanine transaminase | 2-Oxoglutarate + L-Phenylalanine <=> L-Glutamate + Phenylpyruvate | cytosol | 2.6.1.9 | WP_083073352.1 | -
TYRTA: Tyrosine transaminase | 2-Oxoglutarate + L-Tyrosine <=> 3-(4-Hydroxyphenyl)pyruvate + L-Glutamate | cytosol | 2.6.1.1, 2.6.1.5, 2.6.1.57 | WP_083073352.1 | -
CHORM: Chorismate mutase | Chorismate => Prephenate | cytosol | 5.4.99.5 | - | -
PPND: Prephenate dehydrogenase | Nicotinamide adenine dinucleotide + Prephenate => 3-(4-Hydroxyphenyl)pyruvate + CO2 + Nicotinamide adenine dinucleotide - reduced | cytosol | 1.3.1.12 | WP_083077458.1 | -
PPNDH: Prephenate dehydratase | H+ + Prephenate => CO2 + H2O + Phenylpyruvate | cytosol | 4.2.1.91 | WP_083077582.1 | -
INDPYRD: Indole 3 pyruvate decarboxylase | H+ + Indolepyruvate <=> CO2 + Indole 3 acetaldehyde | cytosol | 4.1.1.74 | WP_083075635.1 | -

Genes: WP_083076413.1, WP_083072803.1, WP_083074758.1, WP_083074258.1, WP_083076980.1, WP_083074259.1, WP_083073038.1, WP_083074260.1, WP_083074754.1, WP_083075635.1, WP_083073352.1, WP_083077458.1, WP_083077582.1, WP_083074769.1, WP_083073263.1, WP_083074364.1, WP_083074365.1, WP_083074751.1, WP_083074753.1